Peaxi162Scf00154g00516 targets (part 1 of 2)
Petunia axillaris, PlantRegMap

Method: promoter scan with the factor's binding motif, no further support

Genes with the motif in their promoter (1581):
Peaxi162Scf00314g00540, Peaxi162Scf00189g00053, Peaxi162Scf00788g10013, Peaxi162Scf00367g00726, Peaxi162Scf00037g00426, Peaxi162Scf00563g00007, Peaxi162Scf00329g00432, Peaxi162Scf00164g00018, Peaxi162Scf00674g00213, Peaxi162Scf00030g00156, Peaxi162Scf00474g00523, Peaxi162Scf00423g00074, Peaxi162Scf00083g00319, Peaxi162Scf01205g00038, Peaxi162Scf00268g00117, Peaxi162Scf00390g10026, Peaxi162Scf00167g01325, Peaxi162Scf00038g01141, Peaxi162Scf00042g02619, Peaxi162Scf00067g00232, Peaxi162Scf00937g00322, Peaxi162Scf00538g00122, Peaxi162Scf00957g00326, Peaxi162Scf00546g00328, Peaxi162Scf00155g00514,
Peaxi162Scf03377g00003, Peaxi162Scf00076g00325, Peaxi162Scf00151g00820, Peaxi162Scf00015g00335, Peaxi162Scf00160g01328, Peaxi162Scf00066g01712, Peaxi162Scf00683g00023, Peaxi162Scf00098g00813, Peaxi162Scf00000g02515, Peaxi162Scf00173g00046, Peaxi162Scf00064g00911, Peaxi162Scf00309g00810, Peaxi162Scf00372g01213, Peaxi162Scf01013g00230, Peaxi162Scf00827g00313, Peaxi162Scf00342g00025, Peaxi162Scf00244g00067, Peaxi162Scf00064g01818, Peaxi162Scf00299g00850, Peaxi162Scf00783g00313, Peaxi162Scf00643g00645, Peaxi162Scf00021g00205, Peaxi162Scf00103g00911, Peaxi162Scf00069g00510, Peaxi162Scf00531g00036,
Peaxi162Scf00421g00007, Peaxi162Scf00186g00119, Peaxi162Scf00007g00829, Peaxi162Scf00681g00412, Peaxi162Scf00740g00432, Peaxi162Scf00132g00081, Peaxi162Scf00164g00522, Peaxi162Scf00871t00011, Peaxi162Scf00527g00736, Peaxi162Scf01067g00035, Peaxi162Scf00129g00313, Peaxi162Scf00224g00117, Peaxi162Scf00007g01817, Peaxi162Scf00335g01514, Peaxi162Scf00160g01038, Peaxi162Scf00084g01014, Peaxi162Scf00904g00476, Peaxi162Scf00670g00332, Peaxi162Scf00216g00094, Peaxi162Scf00329g00410, Peaxi162Scf00228g00223, Peaxi162Scf00980g00008, Peaxi162Scf00638g00002, Peaxi162Scf00515g00013, Peaxi162Scf00122g00144,
Peaxi162Scf00017g00193, Peaxi162Scf00190g00075, Peaxi162Scf00516g00423, Peaxi162Scf00210g00097, Peaxi162Scf00188g00081, Peaxi162Scf00372g01312, Peaxi162Scf00879g00019, Peaxi162Scf00014g01621, Peaxi162Scf01160g00149, Peaxi162Scf01028g00001, Peaxi162Scf00070g00023, Peaxi162Scf00084g01116, Peaxi162Scf00169g00066, Peaxi162Scf00108g00034, Peaxi162Scf00102g00833, Peaxi162Scf00211g00314, Peaxi162Scf00102g00813, Peaxi162Scf00045g00007, Peaxi162Scf00427g00516, Peaxi162Scf00129g00821, Peaxi162Scf00186g00007, Peaxi162Scf00152g01118, Peaxi162Scf00095g00087, Peaxi162Scf00165g00119, Peaxi162Scf00616g00315,
Peaxi162Scf00184g00144, Peaxi162Scf00065g01216, Peaxi162Scf01042g00022, Peaxi162Scf00290g00123, Peaxi162Scf00802g00113, Peaxi162Scf00536g00711, Peaxi162Scf00161g00046, Peaxi162Scf00584g00022, Peaxi162Scf00700g00139, Peaxi162Scf00135t00041, Peaxi162Scf00285g00512, Peaxi162Scf00016g02525, Peaxi162Scf00362g00532, Peaxi162Scf00646g00019, Peaxi162Scf00134g00614, Peaxi162Scf00003g03748, Peaxi162Scf01388g00018, Peaxi162Scf00894g00002, Peaxi162Scf00049g01323, Peaxi162Scf00117g00017, Peaxi162Scf00722g00001, Peaxi162Scf00163g00104, Peaxi162Scf00066g01220, Peaxi162Scf01292g00029, Peaxi162Scf00020g01526,
Peaxi162Scf00016t00297, Peaxi162Scf00029g00287, Peaxi162Scf00789g00012, Peaxi162Scf00476g00321, Peaxi162Scf00319g00310, Peaxi162Scf01201g00017, Peaxi162Scf00077t00162, Peaxi162Scf00064g01526, Peaxi162Scf00270g00317, Peaxi162Scf00209g00325, Peaxi162Scf00241g00023, Peaxi162Scf00691g00222, Peaxi162Scf00818g00014, Peaxi162Scf00618g00017, Peaxi162Scf00226g00824, Peaxi162Scf00128g01754, Peaxi162Scf00191g01321, Peaxi162Scf01084g00119, Peaxi162Scf00263t00081, Peaxi162Scf00366g00528, Peaxi162Scf00953g00514, Peaxi162Scf01227g00030, Peaxi162Scf00169g00317, Peaxi162Scf00574g00914, Peaxi162Scf00164g00311,
Peaxi162Scf00102g01754, Peaxi162Scf00011g01724, Peaxi162Scf00008g00498, Peaxi162Scf00116g00043, Peaxi162Scf00064g00006, Peaxi162Scf00021g00046, Peaxi162Scf00549g00436, Peaxi162Scf00002g00332, Peaxi162Scf00003t00241, Peaxi162Scf00100g00320, Peaxi162Scf00207g00514, Peaxi162Scf00074g00364, Peaxi162Scf01114g00116, Peaxi162Scf00361g00312, Peaxi162Scf00173g00033, Peaxi162Scf00461g00008, Peaxi162Scf00020g00731, Peaxi162Scf00230g00116, Peaxi162Scf00020g00722, Peaxi162Scf00330g00620, Peaxi162Scf00809g00423, Peaxi162Scf00029g01511, Peaxi162Scf00091g00618, Peaxi162Scf00154g00319, Peaxi162Scf00074g01026,
Peaxi162Scf00984g00022, Peaxi162Scf00376g00836, Peaxi162Scf00951g00330, Peaxi162Scf00274g00342, Peaxi162Scf00858g00315, Peaxi162Scf00450g00853, Peaxi162Scf00274g00859, Peaxi162Scf00001g00148, Peaxi162Scf00684g00577, Peaxi162Scf00002g03614, Peaxi162Scf00776g00027, Peaxi162Scf00504g00008, Peaxi162Scf00084g01118, Peaxi162Scf00191g00026, Peaxi162Scf00420g00234, Peaxi162Scf00206g00046, Peaxi162Scf00039g00025, Peaxi162Scf00490g00310, Peaxi162Scf00003g04814, Peaxi162Scf00487g00054, Peaxi162Scf00650g00345, Peaxi162Scf00139g00015, Peaxi162Scf00826g00022, Peaxi162Scf00008g01716, Peaxi162Scf00447t00081,
Peaxi162Scf00252g00032, Peaxi162Scf01035g00220, Peaxi162Scf22270g00001, Peaxi162Scf00074g00355, Peaxi162Scf00724t00031, Peaxi162Scf00178t00001, Peaxi162Scf00393g00043, Peaxi162Scf00215g00052, Peaxi162Scf01286g00122, Peaxi162Scf00014g00222, Peaxi162Scf00102g00626, Peaxi162Scf00047g00443, Peaxi162Scf00344g01511, Peaxi162Scf00071g00095, Peaxi162Scf00073g02343, Peaxi162Scf00040g03133, Peaxi162Scf00102g01843, Peaxi162Scf01108g00110, Peaxi162Scf00086g00052, Peaxi162Scf00247g00721, Peaxi162Scf00284g01041, Peaxi162Scf00075g01241, Peaxi162Scf00461g01117, Peaxi162Scf00699g00415, Peaxi162Scf00078g00928,
Peaxi162Scf00362g00717, Peaxi162Scf00011g00355, Peaxi162Scf00459g00840, Peaxi162Scf00058t00201, Peaxi162Scf00192g01213, Peaxi162Scf00091g00169, Peaxi162Scf00258g00928, Peaxi162Scf00165g00912, Peaxi162Scf00001g00322, Peaxi162Scf00164g01138, Peaxi162Scf00159g01641, Peaxi162Scf00186g00122, Peaxi162Scf00534g00015, Peaxi162Scf00393g00098, Peaxi162Scf00100g01521, Peaxi162Scf00003g04427, Peaxi162Scf00722g00019, Peaxi162Scf00392g00315, Peaxi162Scf00041g00144, Peaxi162Scf00012g00153, Peaxi162Scf00538g00314, Peaxi162Scf00003g03416, Peaxi162Scf00052g00713, Peaxi162Scf00262g01516, Peaxi162Scf00676g00220,
Peaxi162Scf01233g00113, Peaxi162Scf01168g00013, Peaxi162Scf00237g00102, Peaxi162Scf00481g00330, Peaxi162Scf00102g01354, Peaxi162Scf00286g00116, Peaxi162Scf00540g00126, Peaxi162Scf00811g00111, Peaxi162Scf00314g00096, Peaxi162Scf00350g00103, Peaxi162Scf00170g00321, Peaxi162Scf00219g00005, Peaxi162Scf00298g00105, Peaxi162Scf00548g00113, Peaxi162Scf00420g00563, Peaxi162Scf00045g02428, Peaxi162Scf00575g00313, Peaxi162Scf00476g00721, Peaxi162Scf00258g00013, Peaxi162Scf00015g00042, Peaxi162Scf00009g02530, Peaxi162Scf00038g01448, Peaxi162Scf00052g00052, Peaxi162Scf00247g00049, Peaxi162Scf00720g00025,
Peaxi162Scf00016g02244, Peaxi162Scf00020g00055, Peaxi162Scf00703g00025, Peaxi162Scf00013g02918, Peaxi162Scf00003g04524, Peaxi162Scf00001g00333, Peaxi162Scf00530g00018, Peaxi162Scf00681g00435, Peaxi162Scf00209g00085, Peaxi162Scf00032g01511, Peaxi162Scf00030g02415, Peaxi162Scf00128g01229, Peaxi162Scf00071g00172, Peaxi162Scf00931g00119, Peaxi162Scf00033g01411, Peaxi162Scf01838g00001, Peaxi162Scf00942g00021, Peaxi162Scf00102g01614, Peaxi162Scf00111g00225, Peaxi162Scf00017g02638, Peaxi162Scf00206g00078, Peaxi162Scf00818g00045, Peaxi162Scf00503g00112, Peaxi162Scf00608g00921, Peaxi162Scf00677g00336,
Peaxi162Scf00608g00919, Peaxi162Scf00326g00710, Peaxi162Scf00304g00515, Peaxi162Scf00014g00614, Peaxi162Scf01141g00126, Peaxi162Scf00152g00088, Peaxi162Scf00066g00093, Peaxi162Scf00198g00155, Peaxi162Scf00074g01129, Peaxi162Scf00069g01630, Peaxi162Scf00254t00021, Peaxi162Scf00708g00012, Peaxi162Scf00216g00008, Peaxi162Scf00365g00930, Peaxi162Scf00404g00032, Peaxi162Scf00753g00064, Peaxi162Scf00016g03346, Peaxi162Scf00763g00122, Peaxi162Scf00081g00135, Peaxi162Scf00904g00132, Peaxi162Scf00573g00063, Peaxi162Scf00062g00102, Peaxi162Scf00119g00944, Peaxi162Scf01294g00240, Peaxi162Scf00648g10013,
Peaxi162Scf00375g00210, Peaxi162Scf01010g00124, Peaxi162Scf00692g00525, Peaxi162Scf00274g00116, Peaxi162Scf00203g00415, Peaxi162Scf00076g00031, Peaxi162Scf00303g00004, Peaxi162Scf00516g00670, Peaxi162Scf00196g00223, Peaxi162Scf00231g00726, Peaxi162Scf00175g00121, Peaxi162Scf00602t00001, Peaxi162Scf01254g00029, Peaxi162Scf01125g00411, Peaxi162Scf00415g00517, Peaxi162Scf00082g00016, Peaxi162Scf01010g00215, Peaxi162Scf00043g02929, Peaxi162Scf00020g02133, Peaxi162Scf01464g00030, Peaxi162Scf00820g00019, Peaxi162Scf00542g00012, Peaxi162Scf00067g00235, Peaxi162Scf00699g00210, Peaxi162Scf01038g00137,
Peaxi162Scf00160g01768, Peaxi162Scf00051g00316, Peaxi162Scf00716g00018, Peaxi162Scf00493g00016, Peaxi162Scf00022g00310, Peaxi162Scf01461g00026, Peaxi162Scf01445g00008, Peaxi162Scf00011t00039, Peaxi162Scf00051g00126, Peaxi162Scf00406g00111, Peaxi162Scf01364g00015, Peaxi162Scf03110g00001, Peaxi162Scf00102g01436, Peaxi162Scf00571g00526, Peaxi162Scf00029g02519, Peaxi162Scf00635g00716, Peaxi162Scf01132g00339, Peaxi162Scf00098g00113, Peaxi162Scf00012g00388, Peaxi162Scf00015g00449, Peaxi162Scf00901g00420, Peaxi162Scf00207g00006, Peaxi162Scf00044g01826, Peaxi162Scf00008g03516, Peaxi162Scf00763g00330,
Peaxi162Scf00286g00326, Peaxi162Scf00078g00243, Peaxi162Scf00129g01648, Peaxi162Scf00574g00116, Peaxi162Scf00205g00925, Peaxi162Scf00067g00027, Peaxi162Scf01002g00117, Peaxi162Scf00474g00216, Peaxi162Scf00133g00016, Peaxi162Scf00146g00813, Peaxi162Scf00207g00135, Peaxi162Scf00778g00313, Peaxi162Scf00141g00032, Peaxi162Scf00824g00019, Peaxi162Scf00449g00825, Peaxi162Scf00284g00619, Peaxi162Scf00162g00042, Peaxi162Scf00263g00918, Peaxi162Scf00815g00124, Peaxi162Scf00566g00220, Peaxi162Scf00461g00107, Peaxi162Scf01024g00325, Peaxi162Scf00321g00041, Peaxi162Scf00097g00610, Peaxi162Scf00658g00009,
Peaxi162Scf00024g00135, Peaxi162Scf00643g00432, Peaxi162Scf00259g00009, Peaxi162Scf00871g00032, Peaxi162Scf00304g00620, Peaxi162Scf00274g00018, Peaxi162Scf00009g01514, Peaxi162Scf00147g00614, Peaxi162Scf00802t00002, Peaxi162Scf00102g01135, Peaxi162Scf00939g00006, Peaxi162Scf00257g01610, Peaxi162Scf00032g00821, Peaxi162Scf00444g00239, Peaxi162Scf00106g01716, Peaxi162Scf01028g00002, Peaxi162Scf00799g00311, Peaxi162Scf00074g01922, Peaxi162Scf00110g00122, Peaxi162Scf00436g00119, Peaxi162Scf00964g00140, Peaxi162Scf00290g00064, Peaxi162Scf00040g10021, Peaxi162Scf00545g00034, Peaxi162Scf00463g00426,
Peaxi162Scf00126g00051, Peaxi162Scf00259g00026, Peaxi162Scf00624g00046, Peaxi162Scf00128g00723, Peaxi162Scf00067g00415, Peaxi162Scf00145g01216, Peaxi162Scf00183g00419, Peaxi162Scf01421g00011, Peaxi162Scf00227g00915, Peaxi162Scf00016g00525, Peaxi162Scf00164g00008, Peaxi162Scf00673g00223, Peaxi162Scf00445g01021, Peaxi162Scf00274g00827, Peaxi162Scf00017g02715, Peaxi162Scf01424g00014, Peaxi162Scf00078g00533, Peaxi162Scf00132g00523, Peaxi162Scf00345g00041, Peaxi162Scf00554g00420, Peaxi162Scf00917g00042, Peaxi162Scf00314g00942, Peaxi162Scf00061g00208, Peaxi162Scf00128g01224, Peaxi162Scf00442g00821,
Peaxi162Scf00345g01013, Peaxi162Scf00016g00238, Peaxi162Scf00815g00348, Peaxi162Scf00328g00015, Peaxi162Scf00603g00213, Peaxi162Scf00501g00325, Peaxi162Scf00597g00824, Peaxi162Scf01347g00012, Peaxi162Scf00170t00013, Peaxi162Scf00152g01633, Peaxi162Scf00137g00313, Peaxi162Scf00407g00636, Peaxi162Scf01890g00025, Peaxi162Scf00135g00418, Peaxi162Scf00753g00331, Peaxi162Scf00092g00003, Peaxi162Scf00069g01510, Peaxi162Scf00814g00228, Peaxi162Scf00103g02125, Peaxi162Scf00773g00013, Peaxi162Scf00001g06113, Peaxi162Scf00133g00149, Peaxi162Scf00016g01734, Peaxi162Scf01149g00018, Peaxi162Scf00297g01017,
Peaxi162Scf00266g00068, Peaxi162Scf00164g00523, Peaxi162Scf00045g00328, Peaxi162Scf00474g00519, Peaxi162Scf00364g00024, Peaxi162Scf00342g00113, Peaxi162Scf00000g00801, Peaxi162Scf00021g00236, Peaxi162Scf00880g00322, Peaxi162Scf00257g01626, Peaxi162Scf01336g00018, Peaxi162Scf00586g00514, Peaxi162Scf00585g00029, Peaxi162Scf00069g00078, Peaxi162Scf00420g00064, Peaxi162Scf00088g01218, Peaxi162Scf01256g00224, Peaxi162Scf00339g00079, Peaxi162Scf00314g00426, Peaxi162Scf00011g00268, Peaxi162Scf00516g00122, Peaxi162Scf00045g01936, Peaxi162Scf00141g00331, Peaxi162Scf00040g00299, Peaxi162Scf01208g00149,
Peaxi162Scf00088g00063, Peaxi162Scf00084g00119, Peaxi162Scf00004g04217, Peaxi162Scf01087g00125, Peaxi162Scf00389g00028, Peaxi162Scf00032g03115, Peaxi162Scf00394g00815, Peaxi162Scf00300g00088, Peaxi162Scf00389g00422, Peaxi162Scf00672g00010, Peaxi162Scf00016t00298, Peaxi162Scf00329g00433, Peaxi162Scf00002g00221, Peaxi162Scf00618g10023, Peaxi162Scf00020g01711, Peaxi162Scf00154g00613, Peaxi162Scf00016g10134, Peaxi162Scf00481g00001, Peaxi162Scf00103g01213, Peaxi162Scf00748g00096, Peaxi162Scf01132g00342, Peaxi162Scf00138g00119, Peaxi162Scf00552g00045, Peaxi162Scf00406g00061, Peaxi162Scf00066g01714,
Peaxi162Scf01588g00002, Peaxi162Scf00386g00110, Peaxi162Scf00009g00340, Peaxi162Scf00073g00173, Peaxi162Scf00811g00039, Peaxi162Scf00189g00029, Peaxi162Scf00311g01314, Peaxi162Scf00190g01213, Peaxi162Scf00187g00127, Peaxi162Scf00123g01123, Peaxi162Scf00130g00416, Peaxi162Scf00839g00013, Peaxi162Scf00045g02025, Peaxi162Scf00167g01221, Peaxi162Scf00045g01332, Peaxi162Scf00021g01517, Peaxi162Scf00008g04011, Peaxi162Scf00681g00436, Peaxi162Scf00314g00041, Peaxi162Scf00016g03458, Peaxi162Scf00194g00218, Peaxi162Scf00047g01029, Peaxi162Scf00198g00084, Peaxi162Scf01694g00015, Peaxi162Scf01246g00007,
Peaxi162Scf00452g00844, Peaxi162Scf00373g00139, Peaxi162Scf01238g00224, Peaxi162Scf00881g00227, Peaxi162Scf00684g00012, Peaxi162Scf00003g04316, Peaxi162Scf00024g00053, Peaxi162Scf00038g02542, Peaxi162Scf00663g00319, Peaxi162Scf00166g00910, Peaxi162Scf00132g00084, Peaxi162Scf00002g01923, Peaxi162Scf01196g00022, Peaxi162Scf00254g00512, Peaxi162Scf00232g00530, Peaxi162Scf00643t00031, Peaxi162Scf00253g00315, Peaxi162Scf00793t00011, Peaxi162Scf00222g00715, Peaxi162Scf00419g00035, Peaxi162Scf00011g01324, Peaxi162Scf00211g01733, Peaxi162Scf00310g00515, Peaxi162Scf00629g00121, Peaxi162Scf00476g00039,
Peaxi162Scf00076g00811, Peaxi162Scf00518g00011, Peaxi162Scf01327g00136, Peaxi162Scf00059g01717, Peaxi162Scf00020g01226, Peaxi162Scf01107g00003, Peaxi162Scf00336g00172, Peaxi162Scf00304g01019, Peaxi162Scf00075g00208, Peaxi162Scf00024g00271, Peaxi162Scf00295g00097, Peaxi162Scf00016g01220, Peaxi162Scf00029g00262, Peaxi162Scf00679g00013, Peaxi162Scf00040g10023, Peaxi162Scf00451g00005, Peaxi162Scf00304g00516, Peaxi162Scf00038g01235, Peaxi162Scf00920g00026, Peaxi162Scf00549g00428, Peaxi162Scf00056g00123, Peaxi162Scf01364g00011, Peaxi162Scf00498g00079, Peaxi162Scf00615g00519, Peaxi162Scf00204g00167,
Peaxi162Scf00152g01021, Peaxi162Scf01313g00029, Peaxi162Scf00026g00915, Peaxi162Scf00786g00442, Peaxi162Scf00041g00131, Peaxi162Scf00169g00218, Peaxi162Scf00057g00154, Peaxi162Scf00154g00326, Peaxi162Scf01122g00018, Peaxi162Scf00357g00524, Peaxi162Scf00620g00120, Peaxi162Scf01311g00019, Peaxi162Scf00421g00021, Peaxi162Scf00357g00076, Peaxi162Scf00067g00619, Peaxi162Scf00129g00637, Peaxi162Scf00222g00236, Peaxi162Scf02148g00213, Peaxi162Scf00087g00129, Peaxi162Scf00078g10023, Peaxi162Scf00189g00073, Peaxi162Scf00253g00147, Peaxi162Scf00378t00082, Peaxi162Scf01238g00010, Peaxi162Scf00252g00102,
Peaxi162Scf00419g00024, Peaxi162Scf00253g00138, Peaxi162Scf01311g00122, Peaxi162Scf00110g01814, Peaxi162Scf00560g00212, Peaxi162Scf00653g00416, Peaxi162Scf00440g00059, Peaxi162Scf00948g00026, Peaxi162Scf00701g00515, Peaxi162Scf00126g10015, Peaxi162Scf01213g00004, Peaxi162Scf00740g00141, Peaxi162Scf00700g00630, Peaxi162Scf00739g00126, Peaxi162Scf00293g00041, Peaxi162Scf00157g01533, Peaxi162Scf00357g00724, Peaxi162Scf00398g00089, Peaxi162Scf00128g00843, Peaxi162Scf00914g00315, Peaxi162Scf00141g00144, Peaxi162Scf00287g00127, Peaxi162Scf00892g00123, Peaxi162Scf00038g00116, Peaxi162Scf00207g01552,
Peaxi162Scf00560g00012, Peaxi162Scf00460g00511, Peaxi162Scf00081g02226, Peaxi162Scf00986g00115, Peaxi162Scf00102g01056, Peaxi162Scf00650t00021, Peaxi162Scf00936g00034, Peaxi162Scf00160g01528, Peaxi162Scf00015g00530, Peaxi162Scf00008g00288, Peaxi162Scf01218g00211, Peaxi162Scf00815g00125, Peaxi162Scf00126g00414, Peaxi162Scf00094g01314, Peaxi162Scf00725g00414, Peaxi162Scf00089g01210, Peaxi162Scf00028g00063, Peaxi162Scf00683g00158, Peaxi162Scf00521g00028, Peaxi162Scf00016g00932, Peaxi162Scf00215g00316, Peaxi162Scf00569g00002, Peaxi162Scf00819g00419, Peaxi162Scf00017g02821, Peaxi162Scf00694g00430,
Peaxi162Scf00026g10312, Peaxi162Scf00092g01211, Peaxi162Scf00615g00312, Peaxi162Scf00071g00651, Peaxi162Scf00413g00075, Peaxi162Scf00797g00115, Peaxi162Scf00354g00224, Peaxi162Scf00450g00037, Peaxi162Scf01058g00001, Peaxi162Scf00267g00818, Peaxi162Scf00226g00933, Peaxi162Scf00096g00313, Peaxi162Scf00066g00422, Peaxi162Scf00324g00032, Peaxi162Scf00030g02219, Peaxi162Scf00032g00326, Peaxi162Scf00203g00315, Peaxi162Scf00062g00009, Peaxi162Scf00773g00119, Peaxi162Scf00037g01216, Peaxi162Scf00111g00230, Peaxi162Scf00610g00312, Peaxi162Scf01111g00112, Peaxi162Scf00276g00132, Peaxi162Scf00442g00524,
Peaxi162Scf00819g00021, Peaxi162Scf00136g00114, Peaxi162Scf01481g00018, Peaxi162Scf00017g02019, Peaxi162Scf00038g01230, Peaxi162Scf00146g00411, Peaxi162Scf00173g00054, Peaxi162Scf00218g00089, Peaxi162Scf00086g00432, Peaxi162Scf00129g01528, Peaxi162Scf00004g04124, Peaxi162Scf00047g00852, Peaxi162Scf00991g00210, Peaxi162Scf00274g00122, Peaxi162Scf00011t00038, Peaxi162Scf00227g00611, Peaxi162Scf00030g00910, Peaxi162Scf00122g00181, Peaxi162Scf00135g00213, Peaxi162Scf00293t00051, Peaxi162Scf00069g02131, Peaxi162Scf00413g00088, Peaxi162Scf00333t00054, Peaxi162Scf00007g00717, Peaxi162Scf00840t00042,
Peaxi162Scf00128g00825, Peaxi162Scf00608g00323, Peaxi162Scf00390g00126, Peaxi162Scf00442g00029, Peaxi162Scf00003g00385, Peaxi162Scf00033g02822, Peaxi162Scf00004g00448, Peaxi162Scf00009g01232, Peaxi162Scf00460g00052, Peaxi162Scf00525g00007, Peaxi162Scf00074g00927, Peaxi162Scf00308g00076, Peaxi162Scf00065g01533, Peaxi162Scf00016g01953, Peaxi162Scf00993g00332, Peaxi162Scf00019g00321, Peaxi162Scf00375g00621, Peaxi162Scf00608g00031, Peaxi162Scf00270g01116, Peaxi162Scf01662g00116, Peaxi162Scf00225g00047, Peaxi162Scf00705g00311, Peaxi162Scf00906g00225, Peaxi162Scf00304g00011, Peaxi162Scf00016g02743,
Peaxi162Scf00195g00617, Peaxi162Scf01238g00116, Peaxi162Scf00516g00329, Peaxi162Scf00000g03914, Peaxi162Scf00183g00421, Peaxi162Scf01038g00013, Peaxi162Scf01099g00011, Peaxi162Scf00320g00051, Peaxi162Scf00456g00017, Peaxi162Scf00751g00066, Peaxi162Scf00007g00823, Peaxi162Scf00066g01630, Peaxi162Scf01364g00001, Peaxi162Scf01099g00015, Peaxi162Scf00309g00331, Peaxi162Scf00153g01033, Peaxi162Scf00429g00052, Peaxi162Scf00234g00219, Peaxi162Scf00321g00124, Peaxi162Scf00125g01324, Peaxi162Scf00178g01610, Peaxi162Scf00336g00132, Peaxi162Scf00148g00157, Peaxi162Scf00310g00073, Peaxi162Scf00088g01025,
Peaxi162Scf77303g00001, Peaxi162Scf00237g01412, Peaxi162Scf00129g00129, Peaxi162Scf00073g01310, Peaxi162Scf00129g01335, Peaxi162Scf00019g00012, Peaxi162Scf00324g00610, Peaxi162Scf00003g04533, Peaxi162Scf00284g01047, Peaxi162Scf00406g00051, Peaxi162Scf00276g00130, Peaxi162Scf00081g00275, Peaxi162Scf00423g00132, Peaxi162Scf00076g00918, Peaxi162Scf00253g00318, Peaxi162Scf00362g00848, Peaxi162Scf00075g00617, Peaxi162Scf00401g00087, Peaxi162Scf00802g00028, Peaxi162Scf01018g00005, Peaxi162Scf00574g00092, Peaxi162Scf00005g05111, Peaxi162Scf00488g00414, Peaxi162Scf00380g00314, Peaxi162Scf00254g00516
